Valine, leucine, and isoleucine metabolism in Tardiphaga robiniae Vaf 07
Subsystem of EMBL GEMs Tardiphaga robiniae Vaf 07, a genome-scale metabolic model of Tardiphaga robiniae Vaf 07. It holds 18 reactions and 20 genes.
The model file names no subsystems; reactions are grouped by the subsystem or pathway that their identifiers have in BiGG, VMH, KEGG or MetaCyc, so a group may be only a fragment of its pathway.

reaction | equation | compartment | EC | gene rule | PMID
3HBCOAHL: 3-hydroxyisobutyryl-CoA hydrolase | H2O + (S)-3-Hydroxyisobutyryl-CoA => Coenzyme A + H+ + 3-Hydroxy-2-methylpropanoate | cytosol | 3.1.2.4 | WP_068729948.1 | -
HIBDkt: 3-hydroxyisobutyrate dehydrogenase | Nicotinamide adenine dinucleotide + 3-Hydroxy-2-methylpropanoate => H+ + Nicotinamide adenine dinucleotide - reduced + (S)-Methylmalonate semialdehyde | cytosol | 1.1.1.35 | WP_068730706.1 or WP_068736652.1 | -
ACLS: Acetolactate synthase | H+ + 2 Pyruvate => (S)-2-Acetolactate + CO2 | cytosol | 2.2.1.6 | WP_068734193.1 or (WP_068738461.1 and WP_068738463.1) | -
KARA1: Ketol-acid reductoisomerase (2,3-dihydroxy-3-methylbutanoate) | (R)-2,3-Dihydroxy-3-methylbutanoate + Nicotinamide adenine dinucleotide phosphate <=> (S)-2-Acetolactate + H+ + Nicotinamide adenine dinucleotide phosphate - reduced | cytosol | 1.1.1.86 | WP_068738455.1 | -
ACOADH2: Acyl CoA dehydrogenase  isobutyryl CoA | O2 + 2 Isobutyryl-CoA => 2 H2O + 2 2-Methylprop-2-enoyl-CoA | cytosol | 1.3.99.2 | WP_068730639.1 or WP_068731701.1 | -
DHAD1: Dihydroxy-acid dehydratase (2,3-dihydroxy-3-methylbutanoate) | (R)-2,3-Dihydroxy-3-methylbutanoate => 3-Methyl-2-oxobutanoate + H2O | cytosol | 4.2.1.9 | WP_068729615.1 or WP_068734448.1 or WP_068738479.1 or WP_081422080.1 | -
IPPS: 2-isopropylmalate synthase | 3-Methyl-2-oxobutanoate + Acetyl-CoA + H2O => 3-Carboxy-3-hydroxy-4-methylpentanoate + Coenzyme A + H+ | cytosol | 2.3.3.13 | WP_068738420.1 | -
IPPMIb: 2-isopropylmalate hydratase | 2-Isopropylmaleate + H2O <=> 3-Carboxy-3-hydroxy-4-methylpentanoate | cytosol | 4.2.1.33 | WP_068737938.1 or (WP_068737922.1 and WP_068737938.1) | -
VALTA: Valine transaminase | 2-Oxoglutarate + L-Valine <=> 3-Methyl-2-oxobutanoate + L-Glutamate | cytosol | 2.6.1.6 | WP_068731152.1 | -
ILETA: Isoleucine transaminase | 2-Oxoglutarate + L-Isoleucine <=> (S)-3-Methyl-2-oxopentanoate + L-Glutamate | cytosol | 2.6.1.42 | WP_068731152.1 | -
LEUTA: Leucine transaminase | 2-Oxoglutarate + L-Leucine <=> 4-Methyl-2-oxopentanoate + L-Glutamate | cytosol | 2.6.1.67 | WP_068731152.1 | -
IPMD: 3-isopropylmalate dehydrogenase | 3-Carboxy-2-hydroxy-4-methylpentanoate + Nicotinamide adenine dinucleotide => 3-Carboxy-4-methyl-2-oxopentanoate + H+ + Nicotinamide adenine dinucleotide - reduced | cytosol | 1.1.1.85 | WP_068737911.1 | -
OMCDC: 2-Oxo-4-methyl-3-carboxypentanoate decarboxylation | 3-Carboxy-4-methyl-2-oxopentanoate + H+ => 4-Methyl-2-oxopentanoate + CO2 | cytosol | 1.1.1.85 | none (spontaneous) | -
IPPMIa: 3-isopropylmalate dehydratase | 3-Carboxy-2-hydroxy-4-methylpentanoate <=> 2-Isopropylmaleate + H2O | cytosol | 4.2.1.33 | WP_068737938.1 or (WP_068737922.1 and WP_068737938.1) | -
THRD_L: L-threonine deaminase | L-Threonine => 2-Oxobutanoate + Ammonium | cytosol | 4.3.1.19 | WP_068730692.1 or WP_068735562.1 | -
ACHBS: 2-aceto-2-hydroxybutanoate synthase | 2-Oxobutanoate + H+ + Pyruvate => (S)-2-Aceto-2-hydroxybutanoate + CO2 | cytosol | 2.2.1.6 | WP_068738461.1 and WP_068738463.1 | -
KARA2: Ketol-acid reductoisomerase (2-Acetolactate) | (S)-2-Aceto-2-hydroxybutanoate + H+ + Nicotinamide adenine dinucleotide phosphate - reduced <=> (R)-2,3-Dihydroxy-3-methylpentanoate + Nicotinamide adenine dinucleotide phosphate | cytosol | 1.1.1.86 | WP_068738455.1 | -
DHAD2: Dihydroxy-acid dehydratase (2,3-dihydroxy-3-methylpentanoate) | (R)-2,3-Dihydroxy-3-methylpentanoate => (S)-3-Methyl-2-oxopentanoate + H2O | cytosol | 4.2.1.9 | WP_068729615.1 or WP_068734448.1 or WP_068738479.1 or WP_081422080.1 | -